Threonine biosynthesis from homoserine

Organism: Chenopodium quinoa
Source: Plant Reactome R-CQI-1119262; GO: L-threonine biosynthetic process (GO:0009088)

Inferred computationally, by protein orthology, from the curated rice pathway; names of forms and residue numbers follow that pathway's proteins.

Parent pathway: Amino acid biosynthesis

Steps in order:

(1) homoserine kinase
homoserine + ATP → O-phospho-L-homoserine + ADP
Takes place in: plastid stroma
Enzyme or catalyst: LOC110681864 [cytosol], homoserine kinase activity (EC 2.7.1.39)
Where:
  homoserine = L-homoserine
Follows, from another pathway: homoserine dehydrogenase (in Homoserine biosynthesis)
Leads to: step 2

(2) threonine synthase
O-phospho-L-homoserine + H2O → Pi + L-Thr
Takes place in: cytosol
Enzyme or catalyst: AUR62041284, threonine synthase activity (EC 4.2.3.1)
Where:
  L-Thr = L-threonine zwitterion

Members (2): AUR62041284, LOC110681864